EMBL GEMs Mycobacterium bacteremicum DSM 45578: Aromatic Compounds Degradation, B Ketoadipate pathway
Organism: Mycobacterium bacteremicum DSM 45578
5 reactions and 3 genes.
The model file names no subsystems; reactions are grouped by the subsystem or pathway that their identifiers have in BiGG, VMH, KEGG or MetaCyc, so a group may be only a fragment of its pathway.

1. 4 hydroxybenzoate NADPHoxygen oxidoreductase  3 hydroxylating, EC 1.14.13.33
   4-Hydroxybenzoate + H+ + Nicotinamide adenine dinucleotide phosphate - reduced + O2 → H2O + Nicotinamide adenine dinucleotide phosphate + 3,4-Dihydroxybenzoate  (cytosol)
   Genes: WP_083055882.1

2. Protocatechuate 3 4 dioxygenase, EC 1.13.11.3
   O2 + 3,4-Dihydroxybenzoate → 2 H+ + Cis,cis-Butadiene-1,2,4-tricarboxylate  (cytosol)

3. MUCCY kt, EC 5.5.1.2
   H+ + Cis,cis-Butadiene-1,2,4-tricarboxylate → 4-Carboxymuconolactone  (cytosol)

4. 3-oxoadipate enol-lactone hydrolase, EC 3.1.1.24
   H2O + 5-Oxo-4,5-dihydrofuran-2-acetate → H+ + 3-Oxoadipate  (cytosol)
   Genes: WP_083056287.1 or WP_083062270.1

5. 3-oxoadipate CoA-transferase, EC 2.8.3.6
   Succinyl-CoA + 3-Oxoadipate → 3-Oxoadipyl-CoA + Succinate  (cytosol)

Genes: WP_083055882.1, WP_083056287.1, WP_083062270.1